Organism: Oropetium thomaeum
Source: MapMan bin assignment (PLAZA 5.0)

Genes assigned to this bin (1):
- Ot_Chr4_g07508

MapMan bin: DNA damage response > nonhomologous end-joining (NHEJ) repair > LIG4-XRCC4 ligase complex > component XRCC4
Identifier: 14.4.3.2
Parent bin: DNA damage response > nonhomologous end-joining (NHEJ) repair > LIG4-XRCC4 ligase complex
